Chondroitin sulfate biosynthesis in Dasyornis broadbenti

Class: Glycan metabolism. Proteins placed by automatic annotation (unreviewed entries).

Member: protein xylosyltransferase (EC 2.4.2.26). Genes: Xylt1 (DASBRO_R13205, A0A7K6IAD1), Xylt2 (DASBRO_R03150, A0A7K6IBY9)
  L-seryl-[protein] + UDP-alpha-D-xylose = 3-O-(beta-D-xylosyl)-L-seryl-[protein] + UDP + H(+) [RHEA:50192]
